L-tryptophan biosynthesis in Novacetimonas maltaceti

Class: Amino-acid biosynthesis. Proteins placed by automatic annotation (unreviewed entries).

Sub-pathway: L-tryptophan from chorismate
Step 1 of 5: anthranilate synthase (EC 4.1.3.27). Genes: trpE (KMAL_01210, A0A2S3W5W5)
  chorismate + L-glutamine = anthranilate + pyruvate + L-glutamate + H(+) [RHEA:21732]
Step 2 of 5: anthranilate phosphoribosyltransferase (EC 2.4.2.18). Genes: trpD2 (KMAL_01190, A0A2S3W5S5)
  N-(5-phospho-beta-D-ribosyl)anthranilate + diphosphate = 5-phospho-alpha-D-ribose 1-diphosphate + anthranilate [RHEA:11768]
Step 3 of 5: phosphoribosylanthranilate isomerase (EC 5.3.1.24). Genes: trpF (KMAL_30320, A0A2S3VXK6)
  N-(5-phospho-beta-D-ribosyl)anthranilate = 1-(2-carboxyphenylamino)-1-deoxy-D-ribulose 5-phosphate [RHEA:21540]
Step 4 of 5: indole-3-glycerol-phosphate synthase (EC 4.1.1.48). Genes: trpC (KMAL_01180, A0A2S3W5S2)
  1-(2-carboxyphenylamino)-1-deoxy-D-ribulose 5-phosphate + H(+) = (1S,2R)-1-C-(indol-3-yl)glycerol 3-phosphate + CO2 + H2O [RHEA:23476]
Step 5 of 5: tryptophan synthase (EC 4.2.1.20). Genes: trpB (KMAL_16380, A0A2S3W1F5), trpA (KMAL_16390, A0A2S3W1F9)
  (1S,2R)-1-C-(indol-3-yl)glycerol 3-phosphate + L-serine = D-glyceraldehyde 3-phosphate + L-tryptophan + H2O [RHEA:10532]
